Glyoxylate and dicarboxylate metabolism in unclassified Bacteroides (metagenomic species pangenome msp_1992)
Subsystem of Gut microbiome atlas model msp_1992, a genome-scale metabolic model of unclassified Bacteroides (metagenomic species pangenome msp_1992). It holds 9 reactions.
The model file names no subsystems; reactions are grouped by the subsystem or pathway that their identifiers have in BiGG, VMH, KEGG or MetaCyc, so a group may be only a fragment of its pathway.

- 2 H2O2 => 2 H2O + O2 in the cytosol. hydrogen-peroxide:hydrogen-peroxide oxidoreductase (EC 1.11.1.6), no gene assigned.
- 4-Hydroxy-2-oxoglutarate => Pyruvate + Glyoxalate in the cytosol. 4-Hydroxy-2-oxoglutarate glyoxylate-lyase (EC 4.1.3.16, 4.1.1.3, 4.1.2.14), no gene assigned.
- NADPH + Glyoxalate + H+ => NADP + Glycolate in the cytosol. Glycolate:NADP+ oxidoreductase (EC 1.1.1.79, 1.1.1.26), no gene assigned.
- O2 + Glycolate => H2O2 + Glyoxalate in the cytosol. (S)-2-Hydroxy-acid:oxygen 2-oxidoreductase (EC 1.1.3.15), no gene assigned.
- NADH + Glyoxalate + H+ => NAD + Glycolate in the cytosol. Glycolate:NAD+ oxidoreductase (EC 1.1.1.26, 1.1.1.29), no gene assigned.
- NAD + Glycine + Tetrahydrofolate <=> NADH + CO2 + NH3 + 5-10-Methylenetetrahydrofolate in the cytosol. glycine synthase (EC 2.1.2.10), no gene assigned.
- H2O + NAD + Glycolaldehyde => NADH + 2 H+ + Glycolate in the cytosol. glycolaldehyde:NAD+ oxidoreductase (EC 1.2.1.21), no gene assigned.
- H2O + 2-Phosphoglycolate => Phosphate + H+ + Glycolate in the cytosol. 2-Phosphoglycolate phosphohydrolase (EC 3.1.3.18), no gene assigned.
- 2-Oxoglutarate + L-Glutamine + 2 H+ + 2 Reducedferredoxin => 2 L-Glutamate + 2 Oxidizedferredoxin in the cytosol. L-Glutamate:ferredoxin oxidoreductase (transaminating) (EC 1.4.7.1), no gene assigned.